Carbohydrate metabolism > starch metabolism > degradation > hydrolysis and phosphorolysis > amylase activities
Trochodendron aralioides, MapMan bin assignment (PLAZA 5.0)

Identifier: 3.2.3.3.1
Parent bin: Carbohydrate metabolism > starch metabolism > degradation > hydrolysis and phosphorolysis
Child terms with annotated genes: Carbohydrate metabolism > starch metabolism > degradation > hydrolysis and phosphorolysis > amylase activities > alpha amylase (5); Carbohydrate metabolism > starch metabolism > degradation > hydrolysis and phosphorolysis > amylase activities > beta amylase (9)

Carbohydrate metabolism > starch metabolism > degradation > hydrolysis and phosphorolysis > amylase activities > alpha amylase (5):
TAR371G0359, TAR371G0512, TAR625G0028, TAR628G1401, TAR629G2838

Carbohydrate metabolism > starch metabolism > degradation > hydrolysis and phosphorolysis > amylase activities > beta amylase (9):
- TAR636G3409
- TAR636G1252
- TAR365G1221
- TAR365G0265
- TAR629G2109
- TAR629G1170
- TAR375G1147
- TAR636G2639
- TAR629G1465
